# Myofibromatosis

Organism: Mus musculus
Source: Rat Genome Database disease ontology annotations
Evidence codes: ISO sequence orthology

A condition characterized by multiple formations of myofibromas (LEIOMYOMA).

Genes annotated directly (1):
- Pdgfrb (platelet derived growth factor receptor, beta polypeptide): ISO from ClinVar PMID:25741868

Further genes annotated to more specific terms (1):
Notch3

Identifier: DOID:9003564
Synonyms: Myofibromatoses
Parent terms: is a Fibrous Tissue Neoplasms
Child terms with annotated genes: infantile myofibromatosis (2)
